Organism: Limnoraphis sp. WC205, genome GCA_022184905.1 (Cyanobacteriota); 8 of 12 orthologous groups of one pathway present.

- ribA, GTP cyclohydrolase II (COG0807; EC 3.5.4.25): KA714_16495 (MCG5059529.1, 579 aa)
- ArfB, 2-amino-5-formylamino-6-ribosylaminopyrimidin-4-one 5'-monophosphate deformylase (COG1402; EC 3.5.1.102): KA714_00200 (MCG5056476.1, 248 aa), KA714_10045 (MCG5058320.1, 271 aa)
- RibD1, Diaminohydroxyphosphoribosylaminopyrimidine deaminase (COG0117; EC 3.5.4.26): KA714_07010 (MCG5057751.1, 372 aa)
- RibD2, 5-amino-6-(5-phosphoribosylamino)uracil reductase (COG1985; EC 1.1.1.193): KA714_07010 (MCG5057751.1, 372 aa)
- RibB, 3,4-dihydroxy-2-butanone 4-phosphate synthase (COG0108; EC 4.1.99.12): KA714_16495 (MCG5059529.1, 579 aa)
- RibE, 6,7-dimethyl-8-ribityllumazine synthase (COG0054; EC 2.5.1.78): KA714_19665 (MCG5060129.1, 195 aa)
- RibC, Riboflavin synthase (COG0307; EC 2.5.1.9): KA714_07735 (MCG5057890.1, 231 aa)
- RibF1, FAD synthase (COG0196; EC 2.7.7.2): KA714_12785 (MCG5058838.1, 363 aa)
Not found in this genome: gch3 (COG2429), RibCA (COG1731), RifK (COG1339), RibL (COG0615)

Pathway or system: Riboflavin/FAD biosynthesis.
